A KEGG organism pathway
Organism: Clostridium novyi (Prokaryotes > Bacteria > Clostridia > Clostridium)
The steps and any description are KEGG's general ones. This genome's genes are matched to them by orthology.

Reaction sequence 1
1. 5-(2-Hydroxyethyl)-4-methylthiazole => 4-Methyl-5-(2-phosphooxyethyl)thiazole. ATP + 5-(2-Hydroxyethyl)-4-methylthiazole <=> ADP + 4-Methyl-5-(2-phosphooxyethyl)thiazole (R04448, EC 2.7.1.50). Catalysed by hydroxyethylthiazole kinase: thiM (NT01CX_0247).
2. New starting compound: 4-Amino-5-hydroxymethyl-2-methylpyrimidine => 4-Amino-2-methyl-5-(phosphooxymethyl)pyrimidine. ATP + 4-Amino-5-hydroxymethyl-2-methylpyrimidine <=> ADP + 4-Amino-2-methyl-5-(phosphooxymethyl)pyrimidine (R03471, EC 2.7.1.49). Catalysed by hydroxymethylpyrimidine/phosphomethylpyrimidine kinase: thiD (NT01CX_0246).
3. 4-Amino-2-methyl-5-(phosphooxymethyl)pyrimidine => 4-Amino-5-hydroxymethyl-2-methylpyrimidine diphosphate. ATP + 4-Amino-2-methyl-5-(phosphooxymethyl)pyrimidine <=> ADP + 4-Amino-5-hydroxymethyl-2-methylpyrimidine diphosphate (R04509, EC 2.7.4.7). Catalysed by hydroxymethylpyrimidine/phosphomethylpyrimidine kinase: thiD.
4. 4-Amino-5-hydroxymethyl-2-methylpyrimidine diphosphate + 4-Methyl-5-(2-phosphooxyethyl)thiazole => Thiamin monophosphate. 4-Amino-5-hydroxymethyl-2-methylpyrimidine diphosphate + 4-Methyl-5-(2-phosphooxyethyl)thiazole <=> Diphosphate + Thiamin monophosphate (R03223, EC 2.5.1.3). Catalysed by thiamine-phosphate pyrophosphorylase: thiE (NT01CX_0248).

Reaction sequence 2 (genes listed for only part of it)
1. Sulfur-carrier protein => Adenylyl-[sulfur-carrier protein]. Sulfur-carrier protein + ATP <=> Adenylyl-[sulfur-carrier protein] + Diphosphate (R07459, EC 2.7.7.73). Catalysed by sulfur carrier protein ThiS adenylyltransferase: thiF (NT01CX_1503).
2. Adenylyl-[sulfur-carrier protein] => Thiocarboxy-[sulfur-carrier protein]. Reaction R07461. No gene is listed for this step.
3. New starting compound: L-Tyrosine => Iminoglycine. L-Tyrosine + S-Adenosyl-L-methionine + Reduced acceptor <=> Iminoglycine + 4-Cresol + 5'-Deoxyadenosine + L-Methionine + Acceptor (R10246, EC 4.1.99.19). Catalysed by 2-iminoacetate synthase: thiH (NT01CX_1438), NT01CX_1485.
4. 1-Deoxy-D-xylulose 5-phosphate + Iminoglycine + Thiocarboxy-[sulfur-carrier protein] => 2-[(2R,5Z)-2-Carboxy-4-methylthiazol-5(2H)-ylidene]ethyl phosphate. 1-Deoxy-D-xylulose 5-phosphate + Iminoglycine + Thiocarboxy-[sulfur-carrier protein] <=> 2-[(2R,5Z)-2-Carboxy-4-methylthiazol-5(2H)-ylidene]ethyl phosphate + Sulfur-carrier protein + 2 H2O (R10247, EC 2.8.1.10). Catalysed by thiazole synthase: thiG (NT01CX_1437).
5. 2-[(2R,5Z)-2-Carboxy-4-methylthiazol-5(2H)-ylidene]ethyl phosphate <=> 2-(2-Carboxy-4-methylthiazol-5-yl)ethyl phosphate (R09977, EC 5.3.99.10). Catalysed by thiazole tautomerase (transcriptional regulator TenI): NT01CX_1504.
6. New starting compound: Aminoimidazole ribotide => 4-Amino-2-methyl-5-(phosphooxymethyl)pyrimidine. Aminoimidazole ribotide + S-Adenosyl-L-methionine <=> 4-Amino-2-methyl-5-(phosphooxymethyl)pyrimidine + 5'-Deoxyadenosine + L-Methionine + Formate + CO (R03472, EC 4.1.99.17). Catalysed by phosphomethylpyrimidine synthase: thiC (NT01CX_0092).
7. 4-Amino-2-methyl-5-(phosphooxymethyl)pyrimidine => 4-Amino-5-hydroxymethyl-2-methylpyrimidine diphosphate. Reaction R04509 (thiD), as in step 3 of reaction sequence 1.
8. 4-Amino-5-hydroxymethyl-2-methylpyrimidine diphosphate + 2-(2-Carboxy-4-methylthiazol-5-yl)ethyl phosphate => Thiamin monophosphate. 4-Amino-5-hydroxymethyl-2-methylpyrimidine diphosphate + 2-(2-Carboxy-4-methylthiazol-5-yl)ethyl phosphate <=> Thiamin monophosphate + Diphosphate + CO2 (R10712, EC 2.5.1.3). Catalysed by thiamine-phosphate pyrophosphorylase: thiE.
9. Thiamin monophosphate => Thiamin diphosphate. Reaction R00617. No gene is listed for this step.

Further reactions
Thiamin monophosphate => Thiamine. Thiamin monophosphate + H2O <=> Thiamine + Orthophosphate (R02135, EC 3.1.3.100). Catalysed by ribosome biogenesis GTPase / thiamine phosphate phosphatase: NT01CX_2238.
Thiamine => Thiamin diphosphate. ATP + Thiamine <=> AMP + Thiamin diphosphate (R00619, EC 2.7.6.2). Catalysed by thiamine pyrophosphokinase: NT01CX_2236.
Thiamin diphosphate => Thiamin monophosphate. Thiamin diphosphate + H2O <=> Thiamin monophosphate + Orthophosphate (R00615, EC 3.6.1.-). Catalysed by ribosome biogenesis GTPase / thiamine phosphate phosphatase: NT01CX_2238.
Thiamin diphosphate => Thiamin triphosphate. Thiamin diphosphate + ADP <=> Thiamin triphosphate + AMP (R11319, EC 2.7.4.3). Catalysed by adenylate kinase: NT01CX_1136.
D-Glyceraldehyde 3-phosphate + Pyruvate => 1-Deoxy-D-xylulose 5-phosphate. Pyruvate + D-Glyceraldehyde 3-phosphate <=> 1-Deoxy-D-xylulose 5-phosphate + CO2 (R05636, EC 2.2.1.7). Catalysed by 1-deoxy-D-xylulose-5-phosphate synthase: NT01CX_1983.
[Enzyme]-cysteine + L-Cysteine => [Enzyme]-S-sulfanylcysteine. [Enzyme]-cysteine + L-Cysteine <=> [Enzyme]-S-sulfanylcysteine + L-Alanine (R07460, EC 2.8.1.7). Catalysed by cysteine desulfurase: NT01CX_2283.

The pathway described above: Thiamine metabolism - Clostridium novyi
KEGG pathway cno00730
Class: Metabolism > Metabolism of cofactors and vitamins

Modules complete in this genome
Thiamine salvage pathway, HMP/HET => TMP (M00899)
